# Coenzyme metabolism > prenylquinone biosynthesis > ubiquinone biosynthesis > hydroxylase (COQ6)

Organism: Salvia bowleyana
Source: MapMan bin assignment (PLAZA 5.0)

Genes assigned to this bin (1):
- SalBow2G0189

Identifier: 7.8.3.4
Parent bin: Coenzyme metabolism > prenylquinone biosynthesis > ubiquinone biosynthesis
